L-threonine degradation via oxydo-reductase pathway in Aliidiomarina sanyensis

Class: Amino-acid degradation. Proteins placed by automatic annotation (unreviewed entries).

Sub-pathway: glycine from L-threonine
Step 1 of 2: L-threonine 3-dehydrogenase (EC 1.1.1.103). Genes: tdh (CWE11_02460, A0A432WPE5)
  L-threonine + NAD(+) = (2S)-2-amino-3-oxobutanoate + NADH + H(+) [RHEA:13161]
Step 2 of 2: glycine C-acetyltransferase (EC 2.3.1.29). Genes: kbl (CWE11_02455, A0A432WPD1)
  glycine + acetyl-CoA = (2S)-2-amino-3-oxobutanoate + CoA [RHEA:20736]
